A KEGG organism pathway
Organism: Microbacterium protaetiae (Prokaryotes > Bacteria > Actinomycetota > Microbacterium)
Derived from the reference map by orthology, which does not show that the pathway is active here.

[Genes]
  ET475_02085: D-alanine--D-alanine ligase [K01921; EC 6.3.2.4]
  ET475_14775: D-alanine--D-alanine ligase [K01921; EC 6.3.2.4]
  alr (ET475_02090): alanine racemase [K01775; EC 5.1.1.1]
  alr (ET475_02700): alanine racemase [K01775; EC 5.1.1.1]
  ET475_15890: alanine racemase [K01775; EC 5.1.1.1]
  ET475_15895: alanine racemase [K01775; EC 5.1.1.1]
  ET475_17545: UDP-N-acetylmuramoyl-tripeptide--D-alanyl-D-alanine ligase [K01929; EC 6.3.2.10]
  ET475_17540: phospho-N-acetylmuramoyl-pentapeptide-transferase [K01000; EC 2.7.8.13]
  ET475_17525: UDP-N-acetylglucosamine--N-acetylmuramyl-(pentapeptide) pyrophosphoryl-undecaprenol N-acetylglucosamine transferase [K02563; EC 2.4.1.227]
  ET475_07665: D-alanyl-D-alanine carboxypeptidase family protein [K07260; EC 3.4.17.14]

Name of this pathway: Vancomycin resistance - Microbacterium protaetiae
KEGG pathway mprt01502
Class: Human Diseases > Drug resistance: antimicrobial
